Organism: Rhodospirillum rubrum ATCC 11170. Proteins placed by automatic annotation (unreviewed entries).

Sub-pathway: lipid IV(A) from (3R)-3-hydroxytetradecanoyl-[acyl-carrier-protein] and UDP-N-acetyl-alpha-D-glucosamine
Step 1 of 6: acyl-[acyl-carrier-protein]--UDP-N-acetylglucosamine O-acyltransferase (EC 2.3.1.129). Genes: lpxA (Rru_A1597, Q2RTZ8)
  a (3R)-hydroxyacyl-[ACP] + UDP-N-acetyl-alpha-D-glucosamine = a UDP-3-O-[(3R)-3-hydroxyacyl]-N-acetyl-alpha-D-glucosamine + holo-[ACP] [RHEA:67812]
Step 2 of 6: UDP-3-O-acyl-N-acetylglucosamine deacetylase (EC 3.5.1.108). Genes: lpxC (Rru_A0943, Q2RVV1)
  a UDP-3-O-[(3R)-3-hydroxyacyl]-N-acetyl-alpha-D-glucosamine + H2O = a UDP-3-O-[(3R)-3-hydroxyacyl]-alpha-D-glucosamine + acetate [RHEA:67816]

Pathway: lipid IV(A) biosynthesis (glycolipid biosynthesis) in Rhodospirillum rubrum ATCC 11170.
